UDP-β-L-arabinose biosynthesis I (from UDP-α-D-xylose)

Organism: Trifolium pratense
Source: RedcloverCyc enzyme list, placed on PMN pathways by enzyme name (computationally predicted pathway/genome database)

Steps:
1. UDP-α-D-xylose <=> UDP-β-L-arabinopyranose (EC 5.1.3.5; UDP-ARABINOSE-4-EPIMERASE-RXN)
   enzyme: UDP-xylose 4-epimerase, encoded by TP57577_TGAC_V2_GENE8010, TP57577_TGAC_V2_GENE6276, TP57577_TGAC_V2_GENE12967

Genes (3): TP57577_TGAC_V2_GENE8010, TP57577_TGAC_V2_GENE6276, TP57577_TGAC_V2_GENE12967

Identifier: PWY-63
Synonyms: UDP-L-arabinose biosynthesis (de novo synthesis); UDP-L-arabinose biosynthesis I (from UDP-xylose)
Pathway class: UDP-sugar Biosynthesis
Part of: UDP-sugars interconversion
Linked pathways: UDP-α-D-xylose -> UDP-α-D-xylose biosynthesis
Evidence in the reference record: computational

Summary (from the reference record of this pathway):
General Information: L-Arabinose, the 4-epimer of D-xylose, is a monosaccharide found primarily in plants. It is mainly present in cell wall polymers such as pectic (rhamnogalacturonan I, rhamnogalacturonan II) and hemicellulosic (xylan, xyloglucan) components, as well as in the glycosyl-moieties of proteins such as arabinogalactan proteins and extensions [PMID 10517829, 10640355]. Although little is known of the incorporation of arabinose into these polymers or the contribution of the arabinosyl-substituents to the functions of the wall polymers, it has been demonstrated that arabinose-containing polymers are derived from UDP-L-arabinose, the activated sugar used by arabinosyltransferases. The formation of UDP-L-arabinose occurs via two routes: a) the de novo synthesis route (this pathway) involves the epimerisation of UDP-D-xylose by a UDP-D-xylose 4-epimerase, and b) a salvage pathway leading to the formation of UDP-L-arabinose from free arabinose (UDP-β-L-arabinose biosynthesis II (from β-L-arabinose)). Key Notes on the Enzymes: Few UDP-D-xylose 4-epimerases have been described in the literature although this enzymatic activity has been described for several plants [PMID 192218, 192219, 13821949, 5483919]. One has been purified from wheat germ extract. When the enzymatic activity of this enzyme was tested, the reversible conversion of UDP-L-arabinose (UDP-L-Ara) to UDP-D-xylose (UDP-D-Xyl) was achieved with an equilibrium constant of 1.25 [PMID 5483919]. More recently, the Arabidopsis thaliana MUR4 mutant was described which was shown to be affected in its ability to epimerize UDP-D-Xyl to UDP-L-Ara [PMID 10517829, 12566589]. Although the MUR4 protein was expressed in transgenic yeast cells and shown to possess UDP-D-xylose 4-epimerase activity, the corresponding enzyme has not yet been fully purified. Important Note: In cell wall the majority of arabinose is in a furanose, not pyranose, configuration.
